L-isoleucine biosynthesis in Actinomadura pelletieri DSM 43383

Class: Amino-acid biosynthesis. Proteins placed by automatic annotation (unreviewed entries).

Sub-pathway: 2-oxobutanoate from L-threonine
Step 1 of 1: threonine ammonia-lyase (EC 4.3.1.19). Genes: BZB76_4842 (A0A495QIS3)
  L-threonine = 2-oxobutanoate + NH4(+) [RHEA:22108]

Sub-pathway: 2-oxobutanoate from pyruvate
Step 1 of 3: (R)-citramalate synthase (EC 2.3.3.21). Genes: BZB76_3618 (A0A495QQ52)
  pyruvate + acetyl-CoA + H2O = (3R)-citramalate + CoA + H(+) [RHEA:19045]

Sub-pathway: L-isoleucine from 2-oxobutanoate
Step 1 of 4: acetolactate synthase (EC 2.2.1.6). Genes: BZB76_3631 (A0A495QQ45), BZB76_3630 (A0A495QQA2)
  2 pyruvate + H(+) = (2S)-2-acetolactate + CO2 [RHEA:25249]
Step 2 of 4: ketol-acid reductoisomerase (NADP(+)) (EC 1.1.1.86); ketol-acid reductoisomerase [NAD(P)(+)] (EC 1.1.1.383). Genes: ilvC (BZB76_3629, A0A495QQ73)
  (2R)-2,3-dihydroxy-3-methylbutanoate + NADP(+) = (2S)-2-acetolactate + NADPH + H(+) [RHEA:22068]
  (2R,3R)-2,3-dihydroxy-3-methylpentanoate + NADP(+) = (S)-2-ethyl-2-hydroxy-3-oxobutanoate + NADPH + H(+) [RHEA:13493]
Step 3 of 4: dihydroxy-acid dehydratase (EC 4.2.1.9). Genes: ilvD (BZB76_2596, A0A495QUT1)
  (2R)-2,3-dihydroxy-3-methylbutanoate = 3-methyl-2-oxobutanoate + H2O [RHEA:24809]
  (2R,3R)-2,3-dihydroxy-3-methylpentanoate = (S)-3-methyl-2-oxopentanoate + H2O [RHEA:27694]
Step 4 of 4: branched-chain-amino-acid transaminase (EC 2.6.1.42). Genes: BZB76_3619 (A0A495QQ64)
  L-valine + 2-oxoglutarate = 3-methyl-2-oxobutanoate + L-glutamate [RHEA:24813]
  L-isoleucine + 2-oxoglutarate = (S)-3-methyl-2-oxopentanoate + L-glutamate [RHEA:24801]
  L-leucine + 2-oxoglutarate = 4-methyl-2-oxopentanoate + L-glutamate [RHEA:18321]
